One subsystem of EMBL GEMs Microvirgula aerodenitrificans DSM 15089, a genome-scale metabolic model of Microvirgula aerodenitrificans DSM 15089: 54 reactions and 28 genes.
The model file names no subsystems; reactions are grouped by the subsystem or pathway that their identifiers have in BiGG, VMH, KEGG or MetaCyc, so a group may be only a fragment of its pathway.

- Butanoyl-CoA + FAD ⇌ Crotonoyl-CoA + FADH2 in the cytosol. Acyl-CoA dehydrogenase (butanoyl-CoA) (EC 1.3.99.3), encoded by WP_028498143.1 or WP_028498227.1 or WP_028499210.1 or WP_051529093.1.
- (S)-3-Hydroxybutanoyl-CoA ⇌ Crotonoyl-CoA + H2O in the cytosol. 3-hydroxyacyl-CoA dehydratase (3-hydroxybutanoyl-CoA) (EC 4.2.1.55), encoded by WP_028500169.1 or WP_036385950.1.
- FAD + Hexanoyl-CoA (n-C6:0CoA) ⇌ FADH2 + Trans-Hex-2-enoyl-CoA in the cytosol. Acyl-CoA dehydrogenase (hexanoyl-CoA) (EC 1.3.99.3), encoded by WP_028498143.1 or WP_028498227.1 or WP_028499210.1 or WP_051529093.1.
- (S)-3-Hydroxyhexanoyl-CoA ⇌ H2O + Trans-Hex-2-enoyl-CoA in the cytosol. 3-hydroxyacyl-CoA dehydratase (3-hydroxyhexanoyl-CoA) (EC 4.2.1.74), encoded by WP_028500169.1 or WP_036385950.1.
- FAD + Octanoyl-CoA (n-C8:0CoA) ⇌ FADH2 + Trans-Oct-2-enoyl-CoA in the cytosol. Acyl-CoA dehydrogenase (octanoyl-CoA) (EC 1.3.99.3), encoded by WP_028498143.1 or WP_028498227.1 or WP_028499210.1 or WP_051529093.1.
- (S)-3-Hydroxyoctanoyl-CoA ⇌ H2O + Trans-Oct-2-enoyl-CoA in the cytosol. 3-hydroxyacyl-CoA dehydratase (3-hydroxyoctanoyl-CoA) (EC 4.2.1.74), encoded by WP_028500169.1 or WP_036385950.1.
- Dodecanoyl-CoA (n-C12:0CoA) + FAD → Trans-Dodec-2-enoyl-CoA + FADH2 in the cytosol. Acyl-CoA dehydrogenase (dodecanoyl-CoA) (EC 1.3.99.3), encoded by WP_028498143.1 or WP_028498227.1 or WP_028499210.1 or WP_051529093.1.
- (S)-3-Hydroxydodecanoyl-CoA ⇌ Trans-Dodec-2-enoyl-CoA + H2O in the cytosol. 3-hydroxyacyl-CoA dehydratase (3-hydroxydodecanoyl-CoA) (EC 4.2.1.74), encoded by WP_028500169.1 or WP_036385950.1.
- FAD + Tetradecanoyl-CoA (n-C14:0CoA) ⇌ FADH2 + Trans-Tetradec-2-enoyl-CoA in the cytosol. Acyl-CoA dehydrogenase (tetradecanoyl-CoA) (EC 1.3.99.3), encoded by WP_028498143.1 or WP_028498227.1 or WP_028499210.1 or WP_051529093.1.
- Tetradecenoyl-CoA (n-C14:1CoA) ⇌ Trans-Tetradec-2-enoyl-CoA in the cytosol. 3-cis-2-trans-enoyl-CoA isomerase (EC 5.3.3.8), encoded by WP_028500169.1 or WP_036385950.1 or WP_051528793.1.
- (S)-3-Hydroxytetradecanoyl-CoA ⇌ H2O + Trans-Tetradec-2-enoyl-CoA in the cytosol. 3-hydroxyacyl-CoA dehydratase (3-hydroxytetradecanoyl-CoA) (EC 4.2.1.74), encoded by WP_028500169.1 or WP_036385950.1.
- FAD + Stearoyl-CoA (n-C18:0CoA) ⇌ FADH2 + Trans-Octadec-2-enoyl-CoA in the cytosol. Acyl-CoA dehydrogenase (octadecanoyl-CoA), encoded by WP_028498143.1 or WP_028498227.1 or WP_028499210.1 or WP_051529093.1.
- Octadecenoyl-CoA (n-C18:1CoA) ⇌ Trans-Octadec-2-enoyl-CoA in the cytosol. 3-cis-2-trans-enoyl-CoA isomerase (EC 5.3.3.8), encoded by WP_028500169.1 or WP_036385950.1 or WP_051528793.1.
- (S)-3-Hydroxyoctadecanoyl-CoA ⇌ H2O + Trans-Octadec-2-enoyl-CoA in the cytosol. 3-hydroxyacyl-CoA dehydratase (3-hydroxyoctadecanoyl-CoA) (EC 4.2.1.134), encoded by WP_028500169.1 or WP_036385950.1.
- Hexadecenoyl-CoA (n-C16:1CoA) ⇌ Trans-Hexadec-2-enoyl-CoA in the cytosol. 3-cis-2-trans-enoyl-CoA isomerase (EC 5.3.3.8), encoded by WP_028500169.1 or WP_036385950.1 or WP_051528793.1.
- FAD + Palmitoyl-CoA (n-C16:0CoA) ⇌ FADH2 + Trans-Hexadec-2-enoyl-CoA in the cytosol. Acyl-CoA dehydrogenase (hexadecanoyl-CoA) (EC 1.3.99.3), encoded by WP_028498143.1 or WP_028498227.1 or WP_028499210.1 or WP_051529093.1.
- (S)-3-Hydroxyhexadecanoyl-CoA ⇌ H2O + Trans-Hexadec-2-enoyl-CoA in the cytosol. 3-hydroxyacyl-CoA dehydratase (3-hydroxyhexadecanoyl-CoA) (EC 4.2.1.74), encoded by WP_028500169.1 or WP_036385950.1.
- 2 Acetyl-CoA ⇌ Acetoacetyl-CoA + CoA in the cytosol. Acetyl-CoA C-acetyltransferase (EC 2.3.1.9), encoded by WP_028498782.1 or WP_028499752.1.
- Acetoacetyl-CoA + H+ + NADH ⇌ (S)-3-Hydroxybutanoyl-CoA + NAD+ in the cytosol. 3-hydroxyacyl-CoA dehydrogenase (acetoacetyl-CoA) (EC 1.1.1.35), encoded by WP_028499209.1.
- (S)-3-Hydroxybutanoyl-CoA + NAD+ → Acetoacetyl-CoA + H+ + NADH in the cytosol. 3-hydroxyacyl-CoA dehydrogenase (acetoacetyl-CoA) (EC 1.1.1.35), encoded by WP_028500169.1 or WP_051528793.1.
- Acetoacetyl-CoA + CoA → 2 Acetyl-CoA in the cytosol. 3-ketoacyl-CoA thiolase (EC 2.3.1.9), encoded by WP_028499207.1.
- Acetyl-CoA + Butanoyl-CoA ⇌ 3-Oxohexanoyl-CoA + CoA in the cytosol. Acetyl-CoA C-acyltransferase (butanoyl-CoA) (r) (EC 2.3.1.9), encoded by WP_028498782.1 or WP_028499752.1.
- 3-Oxohexanoyl-CoA + H+ + NADH ⇌ (S)-3-Hydroxyhexanoyl-CoA + NAD+ in the cytosol. 3-hydroxyacyl-CoA dehydrogenase (3-oxohexanoyl-CoA) (EC 1.1.1.35), encoded by WP_028499209.1 or WP_028499753.1.
- (S)-3-Hydroxyhexanoyl-CoA + NAD+ → 3-Oxohexanoyl-CoA + H+ + NADH in the cytosol. 3-hydroxyacyl-CoA dehydrogenase (3-oxohexanoyl-CoA) (EC 1.1.1.35), encoded by WP_051528793.1.
- Acetyl-CoA + Hexanoyl-CoA (n-C6:0CoA) ⇌ 3-Oxooctanoyl-CoA + CoA in the cytosol. Acetyl-CoA C-acyltransferase (hexanoyl-CoA) (r) (EC 2.3.1.9), encoded by WP_028499752.1.
- 3-Oxooctanoyl-CoA + H+ + NADH ⇌ (S)-3-Hydroxyoctanoyl-CoA + NAD+ in the cytosol. 3-hydroxyacyl-CoA dehydrogenase (3-oxooctanoyl-CoA) (EC 1.1.1.35), encoded by WP_028499209.1 or WP_028499753.1.
- (S)-3-Hydroxyoctanoyl-CoA + NAD+ → 3-Oxooctanoyl-CoA + H+ + NADH in the cytosol. 3-hydroxyacyl-CoA dehydrogenase (3-oxooctanoyl-CoA) (EC 1.1.1.35), encoded by WP_051528793.1.
- Acetyl-CoA + Octanoyl-CoA (n-C8:0CoA) ⇌ 3-Oxodecanoyl-CoA + CoA in the cytosol. Acetyl-CoA C-acyltransferase (octanoyl-CoA) (r) (EC 2.3.1.9), encoded by WP_028499752.1.
- 3-Oxodecanoyl-CoA + H+ + NADH ⇌ (S)-3-Hydroxydecanoyl-CoA + NAD+ in the cytosol. 3-hydroxyacyl-CoA dehydrogenase (3-oxodecanoyl-CoA) (EC 1.1.1.35), encoded by WP_028499209.1 or WP_028499753.1.
- (S)-3-Hydroxydecanoyl-CoA ⇌ Trans-Dec-2-enoyl-CoA + H2O in the cytosol. 3-hydroxyacyl-CoA dehydratase (3-hydroxydecanoyl-CoA) (EC 4.2.1.74), encoded by WP_028500169.1 or WP_036385950.1.
- Decanoyl-CoA (n-C10:0CoA) + FAD ⇌ Trans-Dec-2-enoyl-CoA + FADH2 in the cytosol. Acyl-CoA dehydrogenase (decanoyl-CoA) (EC 1.3.99.3), encoded by WP_028498143.1 or WP_028498227.1 or WP_028499210.1 or WP_051529093.1.
- (S)-3-Hydroxydecanoyl-CoA + NAD+ → 3-Oxodecanoyl-CoA + H+ + NADH in the cytosol. 3-hydroxyacyl-CoA dehydrogenase (3-oxodecanoyl-CoA) (EC 1.1.1.35), encoded by WP_051528793.1.
- Acetyl-CoA + Dodecanoyl-CoA (n-C12:0CoA) ⇌ 3-Oxotetradecanoyl-CoA + CoA in the cytosol. Acetyl-CoA C-acyltransferase (dodecanoyl-CoA) (r) (EC 2.3.1.9), encoded by WP_028499752.1.
- 3-Oxotetradecanoyl-CoA + H+ + NADH ⇌ (S)-3-Hydroxytetradecanoyl-CoA + NAD+ in the cytosol. 3-hydroxyacyl-CoA dehydrogenase (3-oxotetradecanoyl-CoA) (EC 1.1.1.35), encoded by WP_028499209.1 or WP_028499753.1.
- (S)-3-Hydroxytetradecanoyl-CoA + NAD+ → 3-Oxotetradecanoyl-CoA + H+ + NADH in the cytosol. 3-hydroxyacyl-CoA dehydrogenase (3-oxotetradecanoyl-CoA) (EC 1.1.1.35), encoded by WP_051528793.1.
- Acetyl-CoA + Tetradecanoyl-CoA (n-C14:0CoA) ⇌ 3-Oxohexadecanoyl-CoA + CoA in the cytosol. Acetyl-CoA C-acyltransferase (tetradecanoyl-CoA) (r) (EC 2.3.1.9), encoded by WP_028499752.1.
- 3-Oxohexadecanoyl-CoA + H+ + NADH ⇌ (S)-3-Hydroxyhexadecanoyl-CoA + NAD+ in the cytosol. 3-hydroxyacyl-CoA dehydrogenase (3-oxohexadecanoyl-CoA) (EC 1.1.1.35), encoded by WP_028499209.1 or WP_028499753.1.
- (S)-3-Hydroxyhexadecanoyl-CoA + NAD+ → 3-Oxohexadecanoyl-CoA + H+ + NADH in the cytosol. 3-hydroxyacyl-CoA dehydrogenase (3-oxohexadecanoyl-CoA) (EC 1.1.1.35), encoded by WP_051528793.1.
- 3-Oxooctadecanoyl-CoA + CoA ⇌ Acetyl-CoA + Palmitoyl-CoA (n-C16:0CoA) in the cytosol. Acetyl-CoA acyltransferase (hexadecanoyl-CoA), (r), no gene assigned.
- Acetyl-CoA + ATP + Bicarbonate → ADP + H+ + Malonyl-CoA + Phosphate in the cytosol. Acetyl-CoA carboxylase (EC 6.4.1.2), encoded by WP_028497581.1 and WP_028497582.1 and WP_028498170.1 and WP_028498885.1.
- Acyl carrier protein + Malonyl-CoA ⇌ CoA + Malonyl-[acyl-carrier protein] in the cytosol. Malonyl-CoA-ACP transacylase (EC 2.3.1.86), encoded by WP_028500090.1 or (WP_028500088.1 and WP_028500090.1).
- Acetoacetyl-ACP + 14 H+ + 4 Malonyl-[acyl-carrier protein] + 10 NADPH → 4 Acyl carrier protein + 4 CO2 + Dodecanoyl-ACP (n-C12:0ACP) + 5 H2O + 10 NADP+ in the cytosol. Fatty acid biosynthesis (n-C12:0), encoded by (WP_028498269.1 and WP_028498855.1 and WP_028499519.1 and WP_028500089.1) or (WP_028498269.1 and WP_028498855.1 and WP_028500087.1 and WP_028500089.1).
- Acyl carrier protein + Acetyl-CoA ⇌ Acetyl-ACP + CoA in the cytosol. Acetyl-CoA ACP transacylase (EC 2.3.1.86), encoded by WP_028497886.1 or WP_028499519.1 or WP_028499522.1 or WP_028500087.1 or WP_028500091.1 or (WP_028500088.1 and WP_028500091.1).
- Acetyl-ACP + H+ + Malonyl-[acyl-carrier protein] → Acyl carrier protein + Acetoacetyl-ACP + CO2 in the cytosol. Beta-ketoacyl-ACP synthase (EC 2.3.1.86), encoded by WP_028497886.1 or WP_028499519.1 or WP_028499522.1 or WP_028500087.1.
- Acetoacetyl-ACP + 17 H+ + 5 Malonyl-[acyl-carrier protein] + 12 NADPH → 5 Acyl carrier protein + 5 CO2 + 6 H2O + Myristoyl-ACP (n-C14:0ACP) + 12 NADP+ in the cytosol. Fatty acid biosynthesis (n-C14:0), encoded by (WP_028498269.1 and WP_028498855.1 and WP_028499519.1 and WP_028500089.1) or (WP_028498269.1 and WP_028498855.1 and WP_028500087.1 and WP_028500089.1).
- Acetoacetyl-ACP + 20 H+ + 6 Malonyl-[acyl-carrier protein] + 14 NADPH → 6 Acyl carrier protein + 6 CO2 + 7 H2O + 14 NADP+ + Palmitoyl-ACP (n-C16:0ACP) in the cytosol. Fatty acid biosynthesis (n-C16:0), encoded by (WP_028498269.1 and WP_028498855.1 and WP_028499519.1 and WP_028500089.1) or (WP_028498269.1 and WP_028498855.1 and WP_028500087.1 and WP_028500089.1).
- Dodecanoyl-ACP (n-C12:0ACP) + 2 H+ + Malonyl-[acyl-carrier protein] + NADPH → (R)-3-Hydroxytetradecanoyl-[acyl-carrier protein] + Acyl carrier protein + CO2 + NADP+ in the cytosol. 3-hydroxy-myristoyl-ACP synthesis, encoded by (WP_028499519.1 and WP_028500089.1) or (WP_028500087.1 and WP_028500089.1).
- Acetyl-CoA + H+ + Malonyl-[acyl-carrier protein] → Acetoacetyl-ACP + CO2 + CoA in the cytosol. Beta-ketoacyl-ACP synthase (2) (EC 2.3.1.180), encoded by WP_028497886.1 or WP_028499522.1 or WP_028500087.1 or WP_028500091.1.
- H+ + Malonyl-[acyl-carrier protein] → Acetyl-ACP + CO2 in the cytosol. Malonyl-ACP decarboxylase (EC 4.1.1.87), encoded by WP_028497886.1 or WP_028499519.1 or WP_028499522.1 or WP_028500087.1 or (WP_028498961.1 and WP_028498962.1).
- 3-Oxododecanoyl-CoA + CoA → Acetyl-CoA + Decanoyl-CoA (n-C10:0CoA) in the cytosol. Acetyl-CoA C-acyltransferase (decanoyl-CoA) (r) (EC 2.3.1.9), encoded by WP_028499752.1.
- 3-Oxododecanoyl-CoA + H+ + NADH ⇌ (S)-3-Hydroxydodecanoyl-CoA + NAD+ in the cytosol. 3-hydroxyacyl-CoA dehydrogenase (3-oxododecanoyl-CoA) (EC 1.1.1.35), encoded by WP_028499209.1 or WP_028499753.1.
- (S)-3-Hydroxydodecanoyl-CoA + NAD+ → 3-Oxododecanoyl-CoA + H+ + NADH in the cytosol. 3-hydroxyacyl-CoA dehydrogenase (3-oxododecanoyl-CoA) (EC 1.1.1.35), encoded by WP_051528793.1.
- 3-Oxooctadecanoyl-CoA + H+ + NADH ⇌ (S)-3-Hydroxyoctadecanoyl-CoA + NAD+ in the cytosol. 3-hydroxyacyl-CoA dehydrogenase (3-oxooctadecanoyl-CoA), peroxisomal (EC 1.1.1.35), encoded by WP_028499209.1.
- (S)-3-Hydroxyoctadecanoyl-CoA + NAD+ → 3-Oxooctadecanoyl-CoA + H+ + NADH in the cytosol. 3-hydroxyacyl-CoA dehydrogenase (3-oxooctadecanoyl-CoA) (EC 1.1.1.35), encoded by WP_051528793.1.

Genes: WP_028498782.1, WP_028499752.1, WP_028497581.1, WP_028497582.1, WP_028498170.1, WP_028498885.1, WP_028498143.1, WP_028498227.1, WP_028499210.1, WP_051529093.1, WP_028497886.1, WP_028499519.1, WP_028499522.1, WP_028500087.1, WP_028500091.1, WP_028500088.1, WP_028498269.1, WP_028498855.1, WP_028500089.1, WP_028500169.1, WP_036385950.1, WP_051528793.1, WP_028499209.1, WP_028499753.1, WP_028499207.1, WP_028498961.1, WP_028498962.1, WP_028500090.1

Subsystem: Membrane Lipid Metabolism